Urate degradation in Seohaeicola zhoushanensis

Class: Purine metabolism. Proteins placed by automatic annotation (unreviewed entries).

Other members. Genes: GCM10017056_42620 (A0A8J3H1V7)
